Organism: Marinobacter nanhaiticus D15-8W. Proteins placed by automatic annotation (unreviewed entries).

Sub-pathway: betaine aldehyde from choline (cytochrome c reductase route)
Step 1 of 1: choline dehydrogenase (EC 1.1.99.1). Genes: betA (J057_15615, N6VY85)
  choline + A = betaine aldehyde + AH2 [RHEA:17433]

Not placed at a step:
Other members. Genes: betI (J057_09231, N6X372)

Pathway: betaine biosynthesis via choline pathway (amine and polyamine biosynthesis) in Marinobacter nanhaiticus D15-8W.
